L-serine biosynthesis in Atta colombica

Class: Amino-acid biosynthesis. Proteins placed by automatic annotation (unreviewed entries).

Sub-pathway: L-serine from 3-phospho-D-glycerate
Step 1 of 3: phosphoglycerate dehydrogenase (EC 1.1.1.95). Genes: ALC53_03853 (A0A195BNA7)
  (2R)-3-phosphoglycerate + NAD(+) = 3-phosphooxypyruvate + NADH + H(+) [RHEA:12641]
Step 2 of 3: phosphoserine transaminase (EC 2.6.1.52). Genes: ALC53_09808 (A0A195B6E9)
  O-phospho-L-serine + 2-oxoglutarate = 3-phosphooxypyruvate + L-glutamate [RHEA:14329]
  4-(phosphooxy)-L-threonine + 2-oxoglutarate = (R)-3-hydroxy-2-oxo-4-phosphooxybutanoate + L-glutamate [RHEA:16573]
